Organism: Phocicoccus schoeneichii. Proteins placed by automatic annotation (unreviewed entries).

Sub-pathway: L-histidine from 5-phospho-alpha-D-ribose 1-diphosphate
Step 8 of 9: histidinol-phosphatase (EC 3.1.3.15). Genes: JEOSCH030_00827 (A0A6V7RDU6)
  L-histidinol phosphate + H2O = L-histidinol + phosphate [RHEA:14465]

Pathway: L-histidine biosynthesis (amino-acid biosynthesis) in Phocicoccus schoeneichii.
